Ascorbate and aldarate metabolism - Halorubrum lacusprofundi
KEGG pathway hla00053
Organism: Halorubrum lacusprofundi (Prokaryotes > Archaea > Methanobacteriota > Halorubrum)
Genes are placed on KEGG's reference pathway by orthology. The organism may not use every step.
Class: Metabolism > Carbohydrate metabolism

## Reactions
* D-Glucuronolactone <=> D-Glucarate. D-Glucuronolactone + NAD+ + 2 H2O <=> D-Glucarate + NADH + H+ (R02957, EC 1.2.1.3). Catalysed by aldehyde dehydrogenase (NAD+): Hlac_3047, Hlac_1152.
* 2,5-Dioxopentanoate <=> 2-Oxoglutarate. 2,5-Dioxopentanoate + NADP+ + H2O <=> 2-Oxoglutarate + NADPH + H+ (R00264, EC 1.2.1.26, 1.2.1.3). Catalysed by aldehyde dehydrogenase (NAD+): Hlac_3047, Hlac_1152; 2,5-dioxopentanoate dehydrogenase: Hlac_2240.
* 2-Dehydro-3-deoxy-D-xylonate <=> 2,5-Dioxopentanoate. 2-Dehydro-3-deoxy-D-xylonate <=> 2,5-Dioxopentanoate + H2O (R09186, EC 4.2.1.141). Catalysed by 2-dehydro-3-deoxy-D-arabinonate dehydratase: Hlac_2243.
